# Vesicle trafficking > endocytic trafficking > ESCRT-mediated sorting

Organism: Chara braunii
Source: MapMan bin assignment (PLAZA 5.0)

Vesicle trafficking > endocytic trafficking > ESCRT-mediated sorting > ESCRT-I complex (2):
CBR_g30234, CBR_g51799

Vesicle trafficking > endocytic trafficking > ESCRT-mediated sorting > ESCRT-II complex (3):
CBR_g10842, CBR_g28043, CBR_g40666

Vesicle trafficking > endocytic trafficking > ESCRT-mediated sorting > ESCRT-III complex (10):
CBR_g1004, CBR_g23338, CBR_g30242, CBR_g31704, CBR_g31851, CBR_g31853, CBR_g38017, CBR_g44400, CBR_g70720, CBR_g789

Vesicle trafficking > endocytic trafficking > ESCRT-mediated sorting > VPS4-VTA1 ESCRT-disassembly complex (2):
CBR_g50394 CBR_g38915

Vesicle trafficking > endocytic trafficking > ESCRT-mediated sorting > ESCRT-regulatory factor (ISTL) (5):
CBR_g10832, CBR_g22360, CBR_g28579, CBR_g37141, CBR_g50438

Identifier: 22.4.1
Parent bin: Vesicle trafficking > endocytic trafficking
Child terms with annotated genes: Vesicle trafficking > endocytic trafficking > ESCRT-mediated sorting > ESCRT-I complex (2); Vesicle trafficking > endocytic trafficking > ESCRT-mediated sorting > ESCRT-II complex (3); Vesicle trafficking > endocytic trafficking > ESCRT-mediated sorting > ESCRT-III complex (10); Vesicle trafficking > endocytic trafficking > ESCRT-mediated sorting > VPS4-VTA1 ESCRT-disassembly complex (2); Vesicle trafficking > endocytic trafficking > ESCRT-mediated sorting > ESCRT-regulatory factor (ISTL) (5)
